[NiFe] hydrogenase maturation in Edaphobacter modestus

Class: Protein modification. Proteins placed by automatic annotation (unreviewed entries).

Member. Genes: BDD14_0252 (A0A4Q7YMG8)
  C-terminal L-cysteinyl-[HypE protein] + carbamoyl phosphate + ATP + H2O = C-terminal S-carboxamide-L-cysteinyl-[HypE protein] + AMP + phosphate + diphosphate + H(+) [RHEA:55636]
